# Peptidoglycan biosynthesis - Buttiauxella ferragutiae
KEGG pathway bft00550
Organism: Buttiauxella ferragutiae (Prokaryotes > Bacteria > Enterobacteria > Buttiauxella)
Derived from the reference map by orthology, which does not show that the pathway is active here.
Class: Metabolism > Glycan biosynthesis and metabolism

Peptidoglycan is a macromolecule made of long aminosugar strands cross-linked by short peptides. It forms the cell wall in bacteria surrounding the cytoplasmic membrane. The glycan strands are typically comprised of repeating N-acetylglucosamine (GlcNAc) and N-acetylmuramic acid (MurNAc) disaccharides. Each MurNAc is linked to a peptide of three to five amino acid residues. Disaccharide subunits are first assembled on the cytoplasmic side of the bacterial membrane on a polyisoprenoid anchor (lipid I and II). Polymerization of disaccharide subunits by transglycosylases and cross-linking of glycan strands by transpeptidases occur on the other side of the membrane. Bacterial cell wall biosynthesis inhibitors form a major class of antibiotics.

## Reactions
- UDP-N-acetyl-alpha-D-glucosamine => UDP-N-acetyl-3-(1-carboxyvinyl)-D-glucosamine. Phosphoenolpyruvate + UDP-N-acetyl-alpha-D-glucosamine <=> UDP-N-acetyl-3-(1-carboxyvinyl)-D-glucosamine + Orthophosphate (R00660, EC 2.5.1.7). Catalysed by UDP-N-acetylglucosamine 1-carboxyvinyltransferase: murA (MNO13_02430).
- UDP-N-acetyl-3-(1-carboxyvinyl)-D-glucosamine => UDP-N-acetylmuramate. UDP-N-acetylmuramate + NAD+ <=> UDP-N-acetyl-3-(1-carboxyvinyl)-D-glucosamine + NADH + H+ (R03191, EC 1.3.1.98). Catalysed by UDP-N-acetylmuramate dehydrogenase: murB (MNO13_23210).
- UDP-N-acetylmuramate => UDP-N-acetylmuramoyl-L-alanine. ATP + UDP-N-acetylmuramate + L-Alanine <=> ADP + Orthophosphate + UDP-N-acetylmuramoyl-L-alanine (R03193, EC 6.3.2.8). Catalysed by UDP-N-acetylmuramate--alanine ligase: murC (MNO13_20185).
- UDP-N-acetylmuramoyl-L-alanine => UDP-N-acetylmuramoyl-L-alanyl-D-glutamate. ATP + UDP-N-acetylmuramoyl-L-alanine + D-Glutamate <=> ADP + Orthophosphate + UDP-N-acetylmuramoyl-L-alanyl-D-glutamate (R02783, EC 6.3.2.9). Catalysed by UDP-N-acetylmuramoylalanine--D-glutamate ligase: murD (MNO13_20200).
- UDP-N-acetylmuramoyl-L-alanyl-gamma-D-glutamyl-L-lysine + D-Alanyl-D-alanine => UDPMurNAc(oyl-L-Ala-D-gamma-Glu-L-Lys-D-Ala-D-Ala). ATP + UDP-N-acetylmuramoyl-L-alanyl-gamma-D-glutamyl-L-lysine + D-Alanyl-D-alanine <=> ADP + Orthophosphate + UDPMurNAc(oyl-L-Ala-D-gamma-Glu-L-Lys-D-Ala-D-Ala) (R04573, EC 6.3.2.10). Catalysed by UDP-N-acetylmuramoyl-tripeptide--D-alanyl-D-alanine ligase: murF (MNO13_20210).
- UDPMurNAc(oyl-L-Ala-D-gamma-Glu-L-Lys-D-Ala-D-Ala) + di-trans,poly-cis-Undecaprenyl phosphate => MurAc(oyl-L-Ala-D-gamma-Glu-L-Lys-D-Ala-D-Ala)-diphospho-undecaprenol. UDPMurNAc(oyl-L-Ala-D-gamma-Glu-L-Lys-D-Ala-D-Ala) + di-trans,poly-cis-Undecaprenyl phosphate <=> UMP + MurAc(oyl-L-Ala-D-gamma-Glu-L-Lys-D-Ala-D-Ala)-diphospho-undecaprenol (R05629, EC 2.7.8.13). Catalysed by phospho-N-acetylmuramoyl-pentapeptide-transferase: mraY (MNO13_20205).
- MurAc(oyl-L-Ala-D-gamma-Glu-L-Lys-D-Ala-D-Ala)-diphospho-undecaprenol => Undecaprenyl-diphospho-N-acetylmuramoyl-(N-acetylglucosamine)-L-alanyl-gamma-D-glutamyl-L-lysyl-D-alanyl-D-alanine. MurAc(oyl-L-Ala-D-gamma-Glu-L-Lys-D-Ala-D-Ala)-diphospho-undecaprenol + UDP-N-acetyl-alpha-D-glucosamine <=> Undecaprenyl-diphospho-N-acetylmuramoyl-(N-acetylglucosamine)-L-alanyl-gamma-D-glutamyl-L-lysyl-D-alanyl-D-alanine + UDP (R05662, EC 2.4.1.227). Catalysed by UDP-N-acetylglucosamine--N-acetylmuramyl-(pentapeptide) pyrophosphoryl-undecaprenol N-acetylglucosamine transferase: murG (MNO13_20190).
- UDP-N-acetylmuramoyl-L-alanyl-D-glutamate => UDP-N-acetylmuramoyl-L-alanyl-gamma-D-glutamyl-meso-2,6-diaminopimelate. ATP + UDP-N-acetylmuramoyl-L-alanyl-D-glutamate + meso-2,6-Diaminoheptanedioate <=> ADP + Orthophosphate + UDP-N-acetylmuramoyl-L-alanyl-gamma-D-glutamyl-meso-2,6-diaminopimelate (R02788, EC 6.3.2.13). Catalysed by UDP-N-acetylmuramoyl-L-alanyl-D-glutamate--2,6-diaminopimelate ligase: murE (MNO13_20215).
- UDP-N-acetylmuramoyl-L-alanyl-gamma-D-glutamyl-meso-2,6-diaminopimelate + D-Alanyl-D-alanine => UDP-N-acetylmuramoyl-L-alanyl-D-glutamyl-6-carboxy-L-lysyl-D-alanyl-D-alanine. ATP + UDP-N-acetylmuramoyl-L-alanyl-gamma-D-glutamyl-meso-2,6-diaminopimelate + D-Alanyl-D-alanine <=> ADP + Orthophosphate + UDP-N-acetylmuramoyl-L-alanyl-D-glutamyl-6-carboxy-L-lysyl-D-alanyl-D-alanine (R04617, EC 6.3.2.10). Catalysed by UDP-N-acetylmuramoyl-tripeptide--D-alanyl-D-alanine ligase: murF.
- UDP-N-acetylmuramoyl-L-alanyl-D-glutamyl-6-carboxy-L-lysyl-D-alanyl-D-alanine + di-trans,poly-cis-Undecaprenyl phosphate => Undecaprenyl-diphospho-N-acetylmuramoyl-L-alanyl-D-glutamyl-meso-2,6-diaminopimeloyl-D-alanyl-D-alanine. UDP-N-acetylmuramoyl-L-alanyl-D-glutamyl-6-carboxy-L-lysyl-D-alanyl-D-alanine + di-trans,poly-cis-Undecaprenyl phosphate <=> UMP + Undecaprenyl-diphospho-N-acetylmuramoyl-L-alanyl-D-glutamyl-meso-2,6-diaminopimeloyl-D-alanyl-D-alanine (R05630, EC 2.7.8.13). Catalysed by phospho-N-acetylmuramoyl-pentapeptide-transferase: mraY.
- Undecaprenyl-diphospho-N-acetylmuramoyl-L-alanyl-D-glutamyl-meso-2,6-diaminopimeloyl-D-alanyl-D-alanine => Undecaprenyl-diphospho-N-acetylmuramoyl-(N-acetylglucosamine)-L-alanyl-D-glutamyl-meso-2,6-diaminopimeloyl-D-alanyl-D-alanine. Undecaprenyl-diphospho-N-acetylmuramoyl-L-alanyl-D-glutamyl-meso-2,6-diaminopimeloyl-D-alanyl-D-alanine + UDP-N-acetyl-alpha-D-glucosamine <=> Undecaprenyl-diphospho-N-acetylmuramoyl-(N-acetylglucosamine)-L-alanyl-D-glutamyl-meso-2,6-diaminopimeloyl-D-alanyl-D-alanine + UDP (R05032, EC 2.4.1.227). Catalysed by UDP-N-acetylglucosamine--N-acetylmuramyl-(pentapeptide) pyrophosphoryl-undecaprenol N-acetylglucosamine transferase: murG.
- UDP-N-acetyl-3-(1-carboxyvinyl)-D-glucosamine => UDP-N-acetylmuramate. UDP-N-acetylmuramate + NADP+ <=> UDP-N-acetyl-3-(1-carboxyvinyl)-D-glucosamine + NADPH + H+ (R03192, EC 1.3.1.98). Catalysed by UDP-N-acetylmuramate dehydrogenase: murB.
- D-Alanine <=> D-Alanyl-D-alanine. ATP + 2 D-Alanine <=> ADP + Orthophosphate + D-Alanyl-D-alanine (R01150, EC 6.3.2.4). Catalysed by D-alanine-D-alanine ligase: ddlA (MNO13_19315), MNO13_20180.
- trans,trans-Farnesyl diphosphate => di-trans,poly-cis-Undecaprenyl diphosphate. trans,trans-Farnesyl diphosphate + 8 Isopentenyl diphosphate <=> di-trans,poly-cis-Undecaprenyl diphosphate + 8 Diphosphate (R06447, EC 2.5.1.31). Catalysed by undecaprenyl diphosphate synthase: ispU (MNO13_19770).
- di-trans,poly-cis-Undecaprenyl diphosphate => di-trans,poly-cis-Undecaprenyl phosphate. di-trans,poly-cis-Undecaprenyl diphosphate + H2O <=> di-trans,poly-cis-Undecaprenyl phosphate + Orthophosphate (R05627, EC 3.6.1.27). Catalysed by undecaprenyl-diphosphatase: bacA (MNO13_20795); undecaprenyl-diphosphatase: ybjG (MNO13_07605).

## Other genes on the map
- mtgA (MNO13_02340): monofunctional biosynthetic peptidoglycan transglycosylase [K03814; EC 2.4.99.28]
- mrcA (MNO13_01525): peptidoglycan glycosyltransferase/peptidoglycan DD-transpeptidase MrcA [K05366; EC 2.4.99.28, 3.4.16.4]
- mrcB (MNO13_19900): bifunctional glycosyl transferase/transpeptidase [K05365; EC 2.4.99.28, 3.4.16.4]
- pbpC (MNO13_05750): peptidoglycan glycosyltransferase PbpC [K05367; EC 2.4.99.28]
- ftsW (MNO13_20195): cell division protein FtsW [K03588; EC 2.4.99.28]
- mrdB (MNO13_17965): peptidoglycan glycosyltransferase MrdB [K05837; EC 2.4.99.28]
- mrdA (MNO13_17960): peptidoglycan DD-transpeptidase MrdA [K05515; EC 3.4.16.4]
- ftsI (MNO13_10970): peptidoglycan glycosyltransferase FtsI [K03587; EC 3.4.16.4]
- MNO13_20220: peptidoglycan glycosyltransferase FtsI [K03587; EC 3.4.16.4]
- dacC (MNO13_07595): serine-type D-Ala-D-Ala carboxypeptidase [K07258; EC 3.4.16.4]
- dacD (MNO13_08160): serine-type D-Ala-D-Ala carboxypeptidase DacD [K07258; EC 3.4.16.4]
- dacA (MNO13_17975): D-alanyl-D-alanine carboxypeptidase DacA [K07258; EC 3.4.16.4]
- dacB (MNO13_02475): serine-type D-Ala-D-Ala carboxypeptidase [K07259; EC 3.4.16.4, 3.4.21.-]
